Organism: Cryobacterium cheniae. Proteins placed by automatic annotation (unreviewed entries).

Member: hydroxymethylglutaryl-CoA reductase (EC 1.1.1.88). Genes: E3T23_11900 (A0A4R8XLU0)
  (R)-mevalonate + 2 NAD(+) + CoA = (3S)-3-hydroxy-3-methylglutaryl-CoA + 2 NADH + 2 H(+) [RHEA:14833]
Other members. Genes: E3T23_11905 (A0A4R8XQ05)

Pathway: isopentenyl diphosphate biosynthesis via mevalonate pathway (isoprenoid biosynthesis) in Cryobacterium cheniae.
